Coenzyme metabolism > NAD/NADP biosynthesis > NAD homeostasis > nicotinate N-methyltransferase
Oryza sativa ssp. japonica, MapMan bin assignment (PLAZA 5.0)

Identifier: 7.9.6.1
Parent bin: Coenzyme metabolism > NAD/NADP biosynthesis > NAD homeostasis

Genes assigned to this bin (1):
- LOC4331197 (nicotinate N-methyltransferase 1-like)
